One subsystem of KBase model GCF_000013705.1, a genome-scale metabolic model of Methylobacillus flagellatus KT: 28 reactions and 20 genes.
The model file names no subsystems; reactions are grouped by the subsystem or pathway that their identifiers have in BiGG, VMH, KEGG or MetaCyc, so a group may be only a fragment of its pathway.

reaction | equation | compartment | EC | gene rule | PMID
Uroporphyrinogen I carboxy-lyase | 4 H+ + UroporphyrinogenI <-> 4 CO2 + CoproporphyrinogenI | cytosol | 4.1.1.37 | MFLA_RS13585 | -
5-aminolevulinate hydro-lyase (adding 5-aminolevulinate and cyclizing; porphobilinogen-forming) | 2 5-Aminolevulinate -> 2 H2O + H+ + Porphobilinogen | cytosol | 4.2.1.24 | MFLA_RS12575 | -
porphobilinogen:(4-[2-carboxyethyl]-3-[carboxymethyl]pyrrol-2-yl)methyltransferase (hydrolysing) | H2O + 4 Porphobilinogen -> 4 NH3 + Hydroxymethylbilane | cytosol | 2.5.1.61, 4.3.1.8 | MFLA_RS00170 | -
Hydroxymethylbilane hydro-lyase(cyclizing) | Hydroxymethylbilane <-> H2O + UroporphyrinogenIII | cytosol | 4.2.1.75 | MFLA_RS00165 | -
Uroporphyrinogen-III carboxy-lyase | 4 H+ + UroporphyrinogenIII <-> 4 CO2 + CoproporphyrinogenIII | cytosol | 4.1.1.37 | MFLA_RS13585 | -
Coproporphyrinogen:oxygen oxidoreductase(decarboxylating) | O2 + 2 H+ + CoproporphyrinogenIII <-> 2 H2O + 2 CO2 + ProtoporphyrinogenIX | cytosol | 1.3.3.3 | MFLA_RS01780 | -
Protoporphyrinogen-IX:oxygen oxidoreductase | 3 O2 + 2 ProtoporphyrinogenIX -> 6 H2O + 2 Protoporphyrin | cytosol | 1.3.3.4 | - | -
protoheme ferro-lyase (protoporphyrin-forming) | Protoporphyrin + Fe2+ <-> Heme + 2 H+ | cytosol | 4.99.1.1 | MFLA_RS03945 | -
protoheme IX farnesyltransferase | H2O + Heme + Farnesyldiphosphate <-> PPi + H+ + hemeO | cytosol | 2.5.1.- | MFLA_RS06610 | -
L-threonine-O-3-phosphate carboxy-lyase | H+ + L-Threonine phosphate -> CO2 + (R)-1-Aminopropan-2-yl phosphate | cytosol | 4.1.1.81 | MFLA_RS00540 | -
adenosylcobyric acid:(R)-1-aminopropan-2-yl phosphate ligase | ATP + (R)-1-Aminopropan-2-yl phosphate + Adenosylcobyric acid <-> ADP + Phosphate + H+ + Adenosyl cobinamide phosphate | cytosol | 6.3.1.10 | MFLA_RS00545 | -
Adenosyl cobinamide kinase | ATP + Adenosyl cobinamide <-> ADP + H+ + Adenosyl cobinamide phosphate | cytosol | 2.7.1.156 | MFLA_RS00600 | -
Adenosyl cobinamide phosphate guanyltransferase | GTP + Adenosyl cobinamide phosphate <-> PPi + H+ + Adenosylcobinamide-GDP | cytosol | 2.7.7.62 | MFLA_RS00600 | -
Adenosylcobalamin 5'-phosphate synthase | alpha-Ribazole + Adenosylcobinamide-GDP <-> H+ + GMP + Calomide | cytosol | 2.7.8.26 | MFLA_RS00530 | -
rxn04413 | GTP + Adenosyl cobinamide <-> GDP + H+ + Adenosyl cobinamide phosphate | cytosol | 2.7.1.156 | MFLA_RS00600 | -
(S)-4-Amino-5-oxopentanoate 4,5-aminomutase | 5-Aminolevulinate <-> L-Glutamate1-semialdehyde | cytosol | 5.4.3.8 | MFLA_RS13575 | -
L-glutamate-semialdehyde: NADP+ oxidoreductase(L-glutamyl-tRNA(Glu)-forming) | NADPH + H+ + L-Glutamyl-tRNA-Glu <-> NADP + L-Glutamate1-semialdehyde + tRNA-Glu | cytosol | 1.2.1.70 | MFLA_RS12620 | -
L-Glutamate:tRNA(Glu) ligase (AMP-forming) | ATP + L-Glutamate + tRNA-Glu -> PPi + AMP + H+ + L-Glutamyl-tRNA-Glu | cytosol | 6.1.1.17, 6.1.1.24 | MFLA_RS08150 | -
cob(II)yrinic acid-a,c-diamide:FMN oxidoreductase | FMNH2 + 2 Cob(II)yrinate diamide <-> FMN + 3 H+ + 2 Cob(I)yrinate diamide | cytosol | 1.16.8.1 | MFLA_RS00610 | -
ATP:cob(I)yrinic acid-a,c-diamide Cobeta-adenosyltransferase | ATP + H+ + Cob(I)yrinate diamide <-> Triphosphate + Adenosyl cobyrinate diamide | cytosol | 2.5.1.17 | MFLA_RS00635 | -
ATP:cobinamide Cobeta-adenosyltransferase | ATP + H+ + Cobinamide <-> Triphosphate + Adenosyl cobinamide | cytosol | 2.5.1.17 | MFLA_RS00635 | -
adenosylcobyric acid:(R)-1-aminopropan-2-ol ligase (ADP-forming) | ATP + 1-Aminopropan-2-ol + Adenosylcobyric acid <-> ADP + Phosphate + H+ + Adenosyl cobinamide | cytosol | 6.3.1.10 | MFLA_RS00545 | -
adenosylcobyric acid synthase (glutamine-hydrolysing) | 4 H2O + 4 ATP + 4 L-Glutamine + Adenosyl cobyrinate diamide <-> 4 ADP + 4 Phosphate + 4 L-Glutamate + 4 H+ + Adenosylcobyric acid | cytosol | 6.3.5.10 | MFLA_RS00550 | -
Nicotinate-nucleotide:dimethylbenzimidazole phospho-D-ribosyltransferase | Nicotinate ribonucleotide + Dimethylbenzimidazole <-> H+ + Niacin + alpha-Ribazole 5'-phosphate | cytosol | 2.4.2.21 | MFLA_RS00525 | -
alpha-ribazole 5-phosphate phosphatase | H2O + alpha-Ribazole 5'-phosphate -> Phosphate + alpha-Ribazole | cytosol | 3.1.3.73 | - | -
S-Adenosyl-L-methionine:uroporphyrin-III C-methyltransferase | 2 H+ + Siroheme <-> Sirohydrochlorin + Fe2+ | cytosol | 4.99.1.4 | MFLA_RS03325 | -
Fe(II):oxygen oxidoreductase | O2 + 4 H+ + 4 Fe2+ <-> 2 H2O + 4 fe3 | cytosol | 1.16.3.1 | MFLA_RS05725 | -
S-Adenosyl-L-methionine:uroporphyrin-III C-methyltransferase | NAD + Precorrin 2 -> NADH + 2 H+ + Sirohydrochlorin | cytosol | 1.3.1.76 | - | -

Genes: MFLA_RS13585, MFLA_RS00545, MFLA_RS00170, MFLA_RS00165, MFLA_RS00635, MFLA_RS08150, MFLA_RS12575, MFLA_RS00540, MFLA_RS00600, MFLA_RS13575, MFLA_RS00550, MFLA_RS06610, MFLA_RS00610, MFLA_RS01780, MFLA_RS00530, MFLA_RS05725, MFLA_RS00525, MFLA_RS03325, MFLA_RS12620, MFLA_RS03945

Subsystem: Porphyrin and chlorophyll metabolism